A KEGG organism pathway
Organism: Klebsiella africana (Prokaryotes > Bacteria > Enterobacteria > Klebsiella)
Derived from the reference map by orthology, which does not show that the pathway is active here.

[Reactions]
* Succinate + Quinone => Fumarate + Hydroquinone. Quinone + Succinate <=> Hydroquinone + Fumarate (R02164, EC 1.3.5.1). Catalysed by succinate dehydrogenase flavoprotein subunit: sdhA (LGL98_17625); succinate dehydrogenase iron-sulfur subunit: sdhB (LGL98_17620); succinate dehydrogenase cytochrome b subunit: sdhC (LGL98_17635); succinate dehydrogenase membrane anchor subunit: sdhD (LGL98_17630); succinate dehydrogenase flavoprotein subunit: frdA (LGL98_22920); succinate dehydrogenase iron-sulfur subunit: frdB (LGL98_22925); succinate dehydrogenase subunit C: frdC (LGL98_22930); succinate dehydrogenase subunit D: frdD (LGL98_22935).
* Ubiquinone + NADH + H+ => Ubiquinol + NAD+. Ubiquinone + NADH + H+ + 4 H+ <=> Ubiquinol + NAD+ + 4 H+ (R11945, EC 7.1.1.2). Catalysed by NADH-quinone oxidoreductase subunit A: nuoA (LGL98_07390); NADH-quinone oxidoreductase subunit B: nuoB (LGL98_07395); NADH-quinone oxidoreductase subunit E: nuoE (LGL98_07405); NADH-quinone oxidoreductase subunit F: nuoF (LGL98_07410); NADH-quinone oxidoreductase subunit G: nuoG (LGL98_07415); NADH-quinone oxidoreductase subunit H: nuoH (LGL98_07420); NADH-quinone oxidoreductase subunit I: nuoI (LGL98_07425); NADH-quinone oxidoreductase subunit J: nuoJ (LGL98_07430); NADH-quinone oxidoreductase subunit K: nuoK (LGL98_07435); NADH-quinone oxidoreductase subunit L: nuoL (LGL98_07440); NADH-quinone oxidoreductase subunit M: nuoM (LGL98_07445); NADH-quinone oxidoreductase subunit N: nuoN (LGL98_07450); NADH-quinone oxidoreductase subunit C/D: nuoC (LGL98_07400).

[Other genes on the map]
* cydX (LGL98_17585): cytochrome bd-I oxidase subunit CydX [K00424; EC 7.1.1.7]
* LGL98_11330: cytochrome ubiquinol oxidase subunit I [K00425; EC 7.1.1.7]
* LGL98_15420: cytochrome ubiquinol oxidase subunit I [K00425; EC 7.1.1.7]
* cydA (LGL98_17595): cytochrome ubiquinol oxidase subunit I [K00425; EC 7.1.1.7]
* cydB (LGL98_11325): cytochrome d ubiquinol oxidase subunit II [K00426; EC 7.1.1.7]
* cydB (LGL98_15415): cytochrome d ubiquinol oxidase subunit II [K00426; EC 7.1.1.7]
* cydB (LGL98_17590): cytochrome d ubiquinol oxidase subunit II [K00426; EC 7.1.1.7]
* ppk1 (LGL98_06535): polyphosphate kinase 1 [K00937; EC 2.7.4.1]
* LGL98_11740: inorganic diphosphatase [K01507; EC 3.6.1.1]
* ppa (LGL98_22555): inorganic diphosphatase [K01507; EC 3.6.1.1]
* atpB (LGL98_25005): F-type H+-transporting ATPase subunit a [K02108]
* atpF (LGL98_25015): F-type H+-transporting ATPase subunit b [K02109]
* atpE (LGL98_25010): F-type H+-transporting ATPase subunit c [K02110]
* atpA (LGL98_25025): F0F1 ATP synthase subunit alpha [K02111; EC 7.1.2.2, 7.2.2.1]
* atpD (LGL98_25035): F0F1 ATP synthase subunit beta [K02112; EC 7.1.2.2, 7.2.2.1]
* atpH (LGL98_25020): F-type H+-transporting ATPase subunit delta [K02113]
* atpC (LGL98_25040): F-type H+-transporting ATPase subunit epsilon [K02114]
* atpG (LGL98_25030): F-type H+-transporting ATPase subunit gamma [K02115]
* cyoE (LGL98_19395): heme o synthase [K02257; EC 2.5.1.141]
* cyoA (LGL98_19375): cytochrome o ubiquinol oxidase subunit II [K02297; EC 7.1.1.3]
* cyoB (LGL98_19380): cytochrome o ubiquinol oxidase subunit I [K02298; EC 7.1.1.3]
* LGL98_19385: cytochrome o ubiquinol oxidase subunit III [K02299]
* LGL98_15705: NAD(P)/FAD-dependent oxidoreductase [K03885; EC 1.6.5.9]
* ppk2 (LGL98_11690): polyphosphate kinase 2 [K22468; EC 2.7.4.34]

The pathway described above: Oxidative phosphorylation - Klebsiella africana
KEGG pathway kar00190
Class: Metabolism > Energy metabolism

[Modules complete in this genome]
* Fumarate reductase, prokaryotes (M00150)
* Cytochrome bd ubiquinol oxidase (M00153)
* NADH:quinone oxidoreductase, prokaryotes (M00144)
* Succinate dehydrogenase, prokaryotes (M00149)
* F-type ATPase, prokaryotes and chloroplasts (M00157)
